EMBL GEMs Loktanella sediminum DSM 28715: Polyprenyl Metabolism
Organism: Loktanella sediminum DSM 28715
3 reactions and 2 genes.
The model file names no subsystems; reactions are grouped by the subsystem or pathway that their identifiers have in BiGG, VMH, KEGG or MetaCyc, so a group may be only a fragment of its pathway.

1. Decaprenyl synthase, EC 2.5.1.91
   Farnesyl diphosphate + 7 Isopentenyl diphosphate → 7 Diphosphate + All trans Decaprenyl diphosphate  (cytosol)
   Genes: WP_072899133.1

2. Undecaprenyl-diphosphate synthase
   Isopentenyl diphosphate + All trans Decaprenyl diphosphate → Diphosphate + Undecaprenyl diphosphate  (cytosol)
   Genes: WP_072899133.1

3. 2C-methyl-D-erythritol 2,4 cyclodiphosphate dehydratase
   2-C-methyl-D-erythritol 2,4-cyclodiphosphate + H+ → 1-hydroxy-2-methyl-2-(E)-butenyl 4-diphosphate + H2O  (cytosol)
   Genes: WP_072898772.1

Genes: WP_072899133.1, WP_072898772.1